One subsystem of EMBL GEMs Zobellia galactanivorans DsiJT, a genome-scale metabolic model of Zobellia galactanivorans DsiJT: 20 reactions and 23 genes.
The model file names no subsystems; reactions are grouped by the subsystem or pathway that their identifiers have in BiGG, VMH, KEGG or MetaCyc, so a group may be only a fragment of its pathway.

- D-Erythrose 4-phosphate + H2O + Phosphoenolpyruvate => 2-Dehydro-3-deoxy-D-arabino-heptonate 7-phosphate + Phosphate in the cytosol. 3-deoxy-D-arabino-heptulosonate 7-phosphate synthetase (EC 2.5.1.54), encoded by WP_013992203.1.
- 2-Dehydro-3-deoxy-D-arabino-heptonate 7-phosphate => 3-Dehydroquinate + Phosphate in the cytosol. 3-dehydroquinate synthase (EC 4.2.3.4), encoded by WP_013991876.1 or WP_013995858.1.
- 3-Dehydroquinate => 3-Dehydroshikimate + H2O in the cytosol. 3-dehydroquinate dehydratase, irreversible (EC 4.2.1.10), encoded by WP_013991909.1.
- 3-Dehydroshikimate + H+ + NADPH <=> NADP+ + Shikimate in the cytosol. Shikimate dehydrogenase (EC 1.1.1.282), encoded by WP_013994996.1.
- ATP + Shikimate => ADP + H+ + Shikimate 5-phosphate in the cytosol. Shikimate kinase (EC 2.7.1.71), encoded by WP_046287947.1.
- Phosphoenolpyruvate + Shikimate 5-phosphate <=> 5-O-(1-Carboxyvinyl)-3-phosphoshikimate + Phosphate in the cytosol. 3-phosphoshikimate 1-carboxyvinyltransferase (EC 2.5.1.19), encoded by WP_013992196.1.
- 5-O-(1-Carboxyvinyl)-3-phosphoshikimate => Chorismate + Phosphate in the cytosol. Chorismate synthase (EC 4.2.3.5), encoded by WP_013995727.1.
- Chorismate + L-Glutamine => Anthranilate + L-Glutamate + H+ + Pyruvate in the cytosol. Anthranilate synthase (EC 4.1.3.27), encoded by WP_013992045.1 or WP_013992047.1 or (WP_013992045.1 and WP_013992046.1).
- Anthranilate + 5-Phospho-alpha-D-ribose 1-diphosphate => Diphosphate + N-(5-Phospho-D-ribosyl)anthranilate in the cytosol. Anthranilate phosphoribosyltransferase (EC 2.4.2.18), encoded by WP_013992045.1 or WP_013992047.1.
- N-(5-Phospho-D-ribosyl)anthranilate => 1-(2-Carboxyphenylamino)-1-deoxy-D-ribulose 5-phosphate in the cytosol. Phosphoribosylanthranilate isomerase (irreversible) (EC 5.3.1.24), encoded by WP_046287723.1.
- 1-(2-Carboxyphenylamino)-1-deoxy-D-ribulose 5-phosphate + H+ => C'-(3-Indolyl)-glycerol 3-phosphate + CO2 + H2O in the cytosol. Indole-3-glycerol-phosphate synthase (EC 4.1.1.48), encoded by WP_013992048.1 or WP_046287723.1.
- C'-(3-Indolyl)-glycerol 3-phosphate + L-Serine => Glyceraldehyde 3-phosphate + H2O + L-Tryptophan in the cytosol. Tryptophan synthase (indoleglycerol phosphate) (EC 4.2.1.20), encoded by WP_013992051.1 or (WP_013992050.1 and WP_013992051.1) or (WP_013992051.1 and WP_013995283.1).
- C'-(3-Indolyl)-glycerol 3-phosphate => Glyceraldehyde 3-phosphate + Indole in the cytosol. Tryptophan synthase (indoleglycerol phosphate) (EC 4.2.1.20), encoded by WP_013992051.1.
- Indole + L-Serine => H2O + L-Tryptophan in the cytosol. Tryptophan synthase (indole) (EC 4.2.1.20), encoded by WP_013992050.1 or WP_013995283.1.
- 2-Oxoglutarate + L-Phenylalanine <=> L-Glutamate + Phenylpyruvate in the cytosol. Phenylalanine transaminase (EC 2.6.1.9), encoded by WP_013992134.1 or WP_013992205.1 or WP_013993172.1 or WP_013994212.1 or WP_046287726.1.
- 2-Oxoglutarate + L-Tyrosine <=> 3-(4-Hydroxyphenyl)pyruvate + L-Glutamate in the cytosol. Tyrosine transaminase (EC 2.6.1.1, 2.6.1.5, 2.6.1.57), encoded by WP_013992134.1 or WP_013992205.1 or WP_013993172.1 or WP_013994212.1 or WP_046287726.1.
- CoA + Phenylpyruvate + Ferredoxin (oxidized form 4:2) <=> CO2 + H+ + Phenylacetyl-CoA + Ferredoxin (reduced form 4:2) in the cytosol. Indolepyruvate ferredoxin oxidoreductase (phenylpyvurate), no gene assigned.
- Chorismate => Prephenate in the cytosol. Chorismate mutase (EC 5.4.99.5), encoded by WP_013992203.1 or WP_013992206.1.
- NAD+ + Prephenate => 3-(4-Hydroxyphenyl)pyruvate + CO2 + NADH in the cytosol. Prephenate dehydrogenase (EC 1.3.1.12), encoded by WP_013992204.1.
- H+ + Prephenate => CO2 + H2O + Phenylpyruvate in the cytosol. Prephenate dehydratase (EC 4.2.1.91), encoded by WP_013992206.1.

Subsystem: Tyrosine, Tryptophan, and Phenylalanine Metabolism